5-phospho-alpha-D-ribose 1-diphosphate biosynthesis in Methylobacterium symbioticum

Class: Metabolic intermediate biosynthesis. Proteins placed by automatic annotation (unreviewed entries).

Sub-pathway: 5-phospho-alpha-D-ribose 1-diphosphate from D-ribose 5-phosphate (route I)
Step 1 of 1: ribose-phosphate diphosphokinase (EC 2.7.6.1). Genes: prs (MET9862_04816, A0A509EJ59)
  D-ribose 5-phosphate + ATP = 5-phospho-alpha-D-ribose 1-diphosphate + AMP + H(+) [RHEA:15609]

Sub-pathway: 5-phospho-alpha-D-ribose 1-diphosphate from D-ribose 5-phosphate (route II)
Step 3 of 3: ribose 1,5-bisphosphate phosphokinase (EC 2.7.4.23). Genes: phnN (MET9862_00969, A0A509E8D2)
  alpha-D-ribose 1,5-bisphosphate + ATP = 5-phospho-alpha-D-ribose 1-diphosphate + ADP [RHEA:20109]

Not placed at a step:
Member: phosphopentomutase (EC 5.4.2.7). Genes: deoB (MET9862_00224, A0A509E7Z3)
  alpha-D-ribose 1-phosphate = D-ribose 5-phosphate [RHEA:18793]
  2-deoxy-alpha-D-ribose 1-phosphate = 2-deoxy-D-ribose 5-phosphate [RHEA:27658]
